Lipoprotein biosynthesis (diacylglyceryl transfer) in Martelella lutilitoris

Class: Protein modification. Proteins placed by automatic annotation (unreviewed entries).

Member: phosphatidylglycerol--prolipoprotein diacylglyceryl transferase (EC 2.5.1.145). Genes: lgt (FF124_05000, A0A5C4JVA0)
  L-cysteinyl-[prolipoprotein] + a 1,2-diacyl-sn-glycero-3-phospho-(1'-sn-glycerol) = an S-1,2-diacyl-sn-glyceryl-L-cysteinyl-[prolipoprotein] + sn-glycerol 1-phosphate + H(+) [RHEA:56712]
